Fatty acids biosynthesis in Candidatus Kuenenia stuttgartiensis

Genome GCF_900232105.1 (Planctomycetota); 10 of 15 orthologous groups present.

- AccA, Acetyl-CoA carboxylase alpha subunit (COG0825; EC 6.4.1.2): KSMBR1_RS06340 (WP_099324555.1, 325 aa)
  hydrogencarbonate + acetyl-CoA + ATP = malonyl-CoA + ADP + phosphate + H(+)
- AccB, Biotin carboxyl carrier protein (COG0511): KSMBR1_RS08980 (WP_099325017.1, 605 aa), KSMBR1_RS18095 (WP_099326584.1, 156 aa)
- AccD, Acetyl-CoA carboxylase beta subunit (COG0777; EC 6.4.1.2): KSMBR1_RS06955 (WP_230408051.1, 263 aa)
  hydrogencarbonate + acetyl-CoA + ATP = malonyl-CoA + ADP + phosphate + H(+)
- FabD, Malonyl CoA-acyl carrier protein transacylase (COG0331; EC 2.3.1.39): KSMBR1_RS05795 (WP_099324462.1, 306 aa)
  holo-[ACP] + malonyl-CoA = malonyl-[ACP] + CoA
- FabH, 3-oxoacyl-[acyl-carrier-protein] synthase III (COG0332; EC 2.3.1.41;EC 2.3.1.180): KSMBR1_RS05790 (WP_099324461.1, 331 aa)
  a fatty acyl-[ACP] + malonyl-[ACP] + H(+) = a 3-oxoacyl-[ACP] + holo-[ACP] + CO2; malonyl-[ACP] + acetyl-CoA + H(+) = 3-oxobutanoyl-[ACP] + CO2 + CoA
- FabG, 3-oxoacyl-[acyl-carrier-protein] reductase (COG1028; EC 1.1.1.100): KSMBR1_RS00300 (WP_099323538.1, 247 aa), KSMBR1_RS03925 (WP_099324157.1, 250 aa), KSMBR1_RS08835 (WP_099324993.1, 254 aa), KSMBR1_RS11235 (WP_099325417.1, 254 aa), KSMBR1_RS11645 (WP_099325488.1, 283 aa)
  a (3R)-hydroxyacyl-[ACP] + NADP(+) = a 3-oxoacyl-[ACP] + NADPH + H(+)
- FabA, 3-hydroxymyristoyl/3-hydroxydecanoyl-[acyl carrier protein] dehydratase (COG0764; EC 4.2.1.59): KSMBR1_RS03935 (WP_099324159.1, 146 aa), KSMBR1_RS15400 (WP_197705219.1, 157 aa), KSMBR1_RS17435 (WP_099326470.1, 149 aa)
  a (3R)-hydroxyacyl-[ACP] = a (2E)-enoyl-[ACP] + H2O
- FabB, 3-oxoacyl-[acyl-carrier-protein] synthase (COG0304; EC 2.3.1.41): KSMBR1_RS03885 (WP_099324149.1, 404 aa), KSMBR1_RS03890 (WP_099324150.1, 353 aa), KSMBR1_RS03900 (WP_099324152.1, 393 aa), KSMBR1_RS05805 (WP_099324464.1, 414 aa), KSMBR1_RS17440 (WP_099326471.1, 406 aa), KSMBR1_RS17445 (WP_099326472.1, 412 aa), KSMBR1_RS18365 (WP_099326624.1, 403 aa), KSMBR1_RS18370 (WP_099326625.1, 411 aa)
  a fatty acyl-[ACP] + malonyl-[ACP] + H(+) = a 3-oxoacyl-[ACP] + holo-[ACP] + CO2
- CaiD, Enoyl-CoA hydratase/carnithine racemase (COG1024; EC 4.2.1.17;EC 4.2.1.149): KSMBR1_RS05460 (WP_099324413.1, 70 aa), KSMBR1_RS19790 (WP_099326815.1, 268 aa)
  (1) a 4-saturated-(3S)-3-hydroxyacyl-CoA = a (3E)-enoyl-CoA + H2O. (2) a (3S)-3-hydroxyacyl-CoA = a (2E)-enoyl-CoA + H2O; (R)-carnitinyl-CoA = crotonobetainyl-CoA + H2O
- AcpP, Acyl carrier protein (COG0236): KSMBR1_RS03930 (WP_099324158.1, 83 aa), KSMBR1_RS05800 (WP_099324463.1, 77 aa), KSMBR1_RS17430 (WP_099326469.1, 86 aa)
Not found in this genome: AccC (COG0439), FabI (COG0623), PaaJ (COG0183), FadB (COG1250), CaiA (COG1960)
